Organism: Ramlibacter lithotrophicus. Proteins placed by automatic annotation (unreviewed entries).

Sub-pathway: 2,5-dioxopentanoate from D-glucarate
Step 1 of 2: glucarate dehydratase (EC 4.2.1.40). Genes: gudD (RAMLITH_11960, A0A7X6DG42)
  D-glucarate = 5-dehydro-4-deoxy-D-glucarate + H2O [RHEA:14573]
Step 2 of 2: 5-dehydro-4-deoxyglucarate dehydratase (EC 4.2.1.41). Genes: kdgD (RAMLITH_11970, A0A7X6DG48)
  5-dehydro-4-deoxy-D-glucarate + H(+) = 2,5-dioxopentanoate + CO2 + H2O [RHEA:24608]

Pathway: D-glucarate degradation (carbohydrate acid metabolism) in Ramlibacter lithotrophicus.
